Monoterpenoid biosynthesis in Eikenella longinqua
Subsystem of 1795827.3 (emmamglass/ProbioticsAndWomensHealth), a genome-scale metabolic model of Eikenella longinqua. It holds 3 reactions and 1 gene.
The model file names no subsystems; reactions are grouped by the subsystem or pathway that their identifiers have in BiGG, VMH, KEGG or MetaCyc, so a group may be only a fragment of its pathway.

1. (-)-Limonene,NADPH:oxygen oxidoreductase (6-hydroxylating), EC 1.14.13.48
   Limonene + NADPH + O2 + H+ -> (-)-trans-Carveol + H2O + NADP  (cytosol)
   Genes: ag:AAC25032

2. Carveol Dehydrogenase, EC 1.1.1.243
   NADP + (-)-trans-Carveol <-> Carvol + NADPH + H+  (cytosol)
   Genes: ag:AAC25032

3. (-)-Limonene,NADPH:oxygen oxidoreductase (7-hydroxylating), EC 1.14.13.49
   NADPH + O2 + H+ + Limonene -> Perillyl alcohol + H2O + NADP  (cytosol)
   Genes: ag:AAC25032